Vesicle trafficking > post-Golgi trafficking > target membrane fusion > membrane fusion complexes > Qc-type SNARE components > SYP6-group component
Glycine max, MapMan bin assignment (PLAZA 5.0)

Identifier: 22.3.5.1.4.2
Parent bin: Vesicle trafficking > post-Golgi trafficking > target membrane fusion > membrane fusion complexes > Qc-type SNARE components

Genes assigned to this bin (4):
- LOC100790368 (syntaxin-61)
- LOC100795447 (syntaxin-61-like)
- LOC100793612 (syntaxin-61)
- LOC100787129 (syntaxin-61-like)
